AGORA2 Gemella morbillorum M424: Valine, leucine, and isoleucine metabolism
Organism: Gemella morbillorum M424
6 reactions and 2 genes.
Reactions are grouped by the subsystem they have in other AGORA2 strains.

1. Isoleucine Transaminase, EC 2.6.1.42
   2-Oxoglutarate + L-isoleucine ⇌ 3-methyl-2-oxopentanoate + L-glutamate  (cytoplasm)
   Genes: 562982.3.377_18.peg

2. 2-oxoisovalerate dehydrogenase (acylating; 3-methyl-2-oxopentanoate), EC 1.2.1.25
   3-methyl-2-oxopentanoate + CoA + NAD+ → 2-methylbutanoyl-CoA(4-) + CO2 + NADH  (cytoplasm)

3. Leucine Transaminase, EC 2.6.1.42, 2.6.1.6, 2.6.1.67
   2-Oxoglutarate + L-leucine ⇌ 4-methyl-2-oxopentanoate + L-glutamate  (cytoplasm)
   Genes: 562982.3.377_18.peg

4. 2-oxoisovalerate dehydrogenase (acylating; 4-methyl-2-oxopentaoate), EC 1.2.1.25
   4-methyl-2-oxopentanoate + CoA + NAD+ ⇌ CO2 + Isovaleryl-CoA + NADH  (cytoplasm)

5. Valine Transaminase, EC 2.6.1.42, 2.6.1.6
   2-Oxoglutarate + L-valine ⇌ 3-methyl-2-oxobutanoate + L-glutamate  (cytoplasm)
   Genes: 562982.3.377_18.peg

6. 2-Methylacetyl-CoA thiolase, EC 2.3.1.16
   2-methylacetoacetyl-CoA(4-) + CoA → Acetyl-CoA + Propanoyl-CoA  (cytoplasm)
   Genes: g.2334.peg.23

Genes: 562982.3.377_18.peg, g.2334.peg.23